A KEGG organism pathway
Organism: Anopheles maculipalpis (Eukaryotes > Animals > Insects > Diptera)
Derived from the reference map by orthology, which does not show that the pathway is active here.
Only part of this genome's gene assignments is listed here.

Reaction sequence 1 (genes listed for only part of it):
Step 1: 5-Phospho-alpha-D-ribose 1-diphosphate + L-Glutamine => 5-Phosphoribosylamine. 5-Phosphoribosylamine + Diphosphate + L-Glutamate <=> L-Glutamine + 5-Phospho-alpha-D-ribose 1-diphosphate + H2O (R01072, EC 2.4.2.14). Catalysed by amidophosphoribosyltransferase: 126556931.
Step 2: 5-Phosphoribosylamine => 5'-Phosphoribosylglycinamide. ATP + 5-Phosphoribosylamine + Glycine <=> ADP + Orthophosphate + 5'-Phosphoribosylglycinamide (R04144, EC 6.3.4.13). Catalysed by phosphoribosylamine--glycine ligase / phosphoribosylglycinamide formyltransferase / phosphoribosylformylglycinamidine cyclo-ligase: Gart (126563848).
Step 3: 5'-Phosphoribosylglycinamide => 5'-Phosphoribosyl-N-formylglycinamide. 10-Formyltetrahydrofolate + 5'-Phosphoribosylglycinamide <=> Tetrahydrofolate + 5'-Phosphoribosyl-N-formylglycinamide (R04325, EC 2.1.2.2). Catalysed by phosphoribosylamine--glycine ligase / phosphoribosylglycinamide formyltransferase / phosphoribosylformylglycinamidine cyclo-ligase: Gart.
Step 4: 5'-Phosphoribosyl-N-formylglycinamide => 2-(Formamido)-N1-(5'-phosphoribosyl)acetamidine. ATP + 5'-Phosphoribosyl-N-formylglycinamide + L-Glutamine + H2O <=> ADP + Orthophosphate + 2-(Formamido)-N1-(5'-phosphoribosyl)acetamidine + L-Glutamate (R04463, EC 6.3.5.3). Catalysed by phosphoribosylformylglycinamidine synthase: Pfas (126556737).
Step 5: 2-(Formamido)-N1-(5'-phosphoribosyl)acetamidine => Aminoimidazole ribotide. ATP + 2-(Formamido)-N1-(5'-phosphoribosyl)acetamidine <=> ADP + Orthophosphate + Aminoimidazole ribotide (R04208, EC 6.3.3.1). Catalysed by phosphoribosylamine--glycine ligase / phosphoribosylglycinamide formyltransferase / phosphoribosylformylglycinamidine cyclo-ligase: Gart.
Step 6: Aminoimidazole ribotide => 5-Carboxyamino-1-(5-phospho-D-ribosyl)imidazole. Reaction R07404.
Step 7: 5-Carboxyamino-1-(5-phospho-D-ribosyl)imidazole <=> 1-(5-Phospho-D-ribosyl)-5-amino-4-imidazolecarboxylate. Reaction R07405.
Alternative to steps 6-7: Aminoimidazole ribotide <=> 1-(5-Phospho-D-ribosyl)-5-amino-4-imidazolecarboxylate. 1-(5-Phospho-D-ribosyl)-5-amino-4-imidazolecarboxylate <=> Aminoimidazole ribotide + CO2 (R04209, EC 4.1.1.21). Catalysed by phosphoribosylaminoimidazole carboxylase / phosphoribosylaminoimidazole-succinocarboxamide synthase: Paics (126558020).
Step 8: 1-(5-Phospho-D-ribosyl)-5-amino-4-imidazolecarboxylate <=> 1-(5'-Phosphoribosyl)-5-amino-4-(N-succinocarboxamide)-imidazole. ATP + 1-(5-Phospho-D-ribosyl)-5-amino-4-imidazolecarboxylate + L-Aspartate <=> ADP + Orthophosphate + 1-(5'-Phosphoribosyl)-5-amino-4-(N-succinocarboxamide)-imidazole (R04591, EC 6.3.2.6). Catalysed by phosphoribosylaminoimidazole carboxylase / phosphoribosylaminoimidazole-succinocarboxamide synthase: Paics.
Step 9: 1-(5'-Phosphoribosyl)-5-amino-4-(N-succinocarboxamide)-imidazole <=> 1-(5'-Phosphoribosyl)-5-amino-4-imidazolecarboxamide. 1-(5'-Phosphoribosyl)-5-amino-4-(N-succinocarboxamide)-imidazole <=> Fumarate + 1-(5'-Phosphoribosyl)-5-amino-4-imidazolecarboxamide (R04559, EC 4.3.2.2). Catalysed by adenylosuccinate lyase: Adsl (126557886).
Step 10: 1-(5'-Phosphoribosyl)-5-amino-4-imidazolecarboxamide => 1-(5'-Phosphoribosyl)-5-formamido-4-imidazolecarboxamide. 10-Formyltetrahydrofolate + 1-(5'-Phosphoribosyl)-5-amino-4-imidazolecarboxamide <=> Tetrahydrofolate + 1-(5'-Phosphoribosyl)-5-formamido-4-imidazolecarboxamide (R04560, EC 2.1.2.3). Catalysed by phosphoribosylaminoimidazolecarboxamide formyltransferase / IMP cyclohydrolase: 126557513.
Step 11: 1-(5'-Phosphoribosyl)-5-formamido-4-imidazolecarboxamide <=> IMP. IMP + H2O <=> 1-(5'-Phosphoribosyl)-5-formamido-4-imidazolecarboxamide (R01127, EC 3.5.4.10). Catalysed by phosphoribosylaminoimidazolecarboxamide formyltransferase / IMP cyclohydrolase: 126557513.

Reaction sequence 2:
Step 1: AMP => IMP. AMP + H2O <=> IMP + Ammonia (R00181, EC 3.5.4.6). Catalysed by AMP deaminase: 126568623.
Step 2: IMP => Inosine. IMP + H2O <=> Inosine + Orthophosphate (R01126, EC 3.1.3.5). Catalysed by 5'-nucleotidase: Nt5b (126556324), 126561233; 5'-nucleotidase: 126557451.
Step 3: From the substrate of step 1: AMP => Adenosine. AMP + H2O <=> Adenosine + Orthophosphate (R00183, EC 3.1.3.5). Catalysed by 5'-nucleotidase: Nt5b, 126561233; 5'-nucleotidase: 126557451.
Step 4: Adenosine => Inosine. Adenosine + H2O <=> Inosine + Ammonia (R01560, EC 3.5.4.4). Catalysed by adenosine deaminase CECR1: 126560743, 126562061, 126562124.
Step 5: Inosine <=> Hypoxanthine. Inosine + Orthophosphate <=> Hypoxanthine + alpha-D-Ribose 1-phosphate (R01863, EC 2.4.2.1). Catalysed by purine-nucleoside phosphorylase: 126562530, 126565949.
Step 6: Hypoxanthine => Xanthine. Hypoxanthine + NAD+ + H2O <=> Xanthine + NADH + H+ (R01768, EC 1.17.1.4). Catalysed by xanthine dehydrogenase/oxidase: 126561402, 126561411, 126561412, 126561425, ry (126563854), 126563860, 126565956, 126565957. Alternatively: Hypoxanthine + Oxygen + H2O <=> Xanthine + Hydrogen peroxide (R01769, EC 1.17.3.2). Catalysed by xanthine dehydrogenase/oxidase: 126561402, 126561411, 126561412, 126561425, ry, 126563860, 126565956, 126565957.
Step 7: Xanthine => Urate. Xanthine + NAD+ + H2O <=> Urate + NADH + H+ (R02103, EC 1.17.1.4). Catalysed by xanthine dehydrogenase/oxidase: 126561402, 126561411, 126561412, 126561425, ry, 126563860, 126565956, 126565957. Alternatively: Xanthine + H2O + Oxygen <=> Urate + Hydrogen peroxide (R02107, EC 1.17.3.2). Catalysed by xanthine dehydrogenase/oxidase: 126561402, 126561411, 126561412, 126561425, ry, 126563860, 126565956, 126565957.

Reaction sequence 3:
Step 1: Xanthine => Urate. Reaction R02103 (126561402, 126561411, 126561412, 126561425, ry, 126563860, 126565956, 126565957), as in step 7 of reaction sequence 2. Alternatively: Reaction R02107 (126561402, 126561411, 126561412, 126561425, ry, 126563860, 126565956, 126565957), as in step 7 of reaction sequence 2.
Step 2: Urate => 5-Hydroxyisourate. Urate + Oxygen + H2O <=> 5-Hydroxyisourate + Hydrogen peroxide (R02106, EC 1.7.3.3). Catalysed by urate oxidase: Uro (126565032).
Step 3: 5-Hydroxyisourate => 5-Hydroxy-2-oxo-4-ureido-2,5-dihydro-1H-imidazole-5-carboxylate. 5-Hydroxyisourate + H2O <=> 5-Hydroxy-2-oxo-4-ureido-2,5-dihydro-1H-imidazole-5-carboxylate (R06601, EC 3.5.2.17). Catalysed by 5-hydroxyisourate hydrolase: 126561003.
Step 4: 5-Hydroxy-2-oxo-4-ureido-2,5-dihydro-1H-imidazole-5-carboxylate => (S)-Allantoin. 5-Hydroxy-2-oxo-4-ureido-2,5-dihydro-1H-imidazole-5-carboxylate <=> (S)-Allantoin + CO2 (R06604, EC 4.1.1.97). Catalysed by 2-oxo-4-hydroxy-4-carboxy-5-ureidoimidazoline decarboxylase: 126560396.
Step 5: (S)-Allantoin <=> Allantoate. (S)-Allantoin + H2O <=> Allantoate (R02425, EC 3.5.2.5). Catalysed by allantoinase: 126562226.
Step 6: Allantoate <=> Urea. Allantoate + H2O <=> (S)-Ureidoglycolate + Urea (R02422, EC 3.5.3.4). Catalysed by allantoicase: 126567258.

Reaction sequence 4:
Step 1: IMP => N6-(1,2-Dicarboxyethyl)-AMP. GTP + IMP + L-Aspartate <=> GDP + Orthophosphate + N6-(1,2-Dicarboxyethyl)-AMP (R01135, EC 6.3.4.4). Catalysed by adenylosuccinate synthase: Adss (126557933).
Step 2: N6-(1,2-Dicarboxyethyl)-AMP => AMP. N6-(1,2-Dicarboxyethyl)-AMP <=> Fumarate + AMP (R01083, EC 4.3.2.2). Catalysed by adenylosuccinate lyase: Adsl.
Step 3: AMP <=> ADP. ATP + AMP <=> 2 ADP (R00127, EC 2.7.4.3). Catalysed by adenylate kinase: Ak2 (126562904), Ak1 (126565291); adenylate kinase: Ak6 (126565489). Alternatively: Nucleoside triphosphate + AMP <=> NDP + ADP (R00333, EC 2.7.4.10). Catalysed by nucleoside-triphosphate--adenylate kinase: Ak3 (126565378).
Step 4: ADP <=> ATP. ATP + NDP <=> ADP + Nucleoside triphosphate (R00331, EC 2.7.4.6). Catalysed by nucleoside-diphosphate kinase: awd (126563162), nmdyn-D6 (126563256), nmdyn-D7 (126565206).

Reaction sequence 5:
Step 1: IMP => Xanthosine 5'-phosphate. IMP + NAD+ + H2O <=> Xanthosine 5'-phosphate + NADH + H+ (R01130, EC 1.1.1.205). Catalysed by IMP dehydrogenase: ras (126568138).
Step 2: Xanthosine 5'-phosphate => GMP. ATP + Xanthosine 5'-phosphate + Ammonia <=> AMP + Diphosphate + GMP (R01230, EC 6.3.5.2). Catalysed by GMP synthase (glutamine-hydrolysing): bur (126564218). Alternatively: ATP + Xanthosine 5'-phosphate + L-Glutamine + H2O <=> AMP + Diphosphate + GMP + L-Glutamate (R01231, EC 6.3.5.2). Catalysed by GMP synthase (glutamine-hydrolysing): bur.
Step 3: GMP <=> GDP. ATP + GMP <=> ADP + GDP (R00332, EC 2.7.4.8). Catalysed by guanylate kinase: 126568419.
Step 4: GDP <=> GTP. ATP + GDP <=> ADP + GTP (R00330, EC 2.7.4.6). Catalysed by nucleoside-diphosphate kinase: awd, nmdyn-D6, nmdyn-D7.

Reaction sequence 6:
Step 1: GMP => Guanosine. GMP + H2O <=> Guanosine + Orthophosphate (R01227, EC 3.1.3.5). Catalysed by 5'-nucleotidase: Nt5b, 126561233; 5'-nucleotidase: 126557451.
Step 2: Guanosine <=> Guanine. Guanosine + Orthophosphate <=> Guanine + alpha-D-Ribose 1-phosphate (R02147, EC 2.4.2.1). Catalysed by purine-nucleoside phosphorylase: 126562530, 126565949.
Step 3: Guanine => Xanthine. Guanine + H2O <=> Xanthine + Ammonia (R01676, EC 3.5.4.3). Catalysed by guanine deaminase: DhpD (126563630).
Step 4: Xanthine => Urate. Reaction R02103 (126561402, 126561411, 126561412, 126561425, ry, 126563860, 126565956, 126565957), as in step 7 of reaction sequence 2. Alternatively: Reaction R02107 (126561402, 126561411, 126561412, 126561425, ry, 126563860, 126565956, 126565957), as in step 7 of reaction sequence 2.

Reaction sequence 7:
Step 1: ADP => dADP. dADP + Thioredoxin disulfide + H2O <=> Thioredoxin + ADP (R02017, EC 1.17.4.1). Catalysed by ribonucleoside-diphosphate reductase subunit M1: RnrL (126564093); ribonucleoside-diphosphate reductase subunit M2: RnrS (126562412).
Step 2: dADP <=> dATP. ATP + dADP <=> ADP + dATP (R01137, EC 2.7.4.6). Catalysed by nucleoside-diphosphate kinase: awd, nmdyn-D6, nmdyn-D7.
Step 3: New starting compound: GDP => dGDP. dGDP + Thioredoxin disulfide + H2O <=> GDP + Thioredoxin (R02019, EC 1.17.4.1). Catalysed by ribonucleoside-diphosphate reductase subunit M1: RnrL; ribonucleoside-diphosphate reductase subunit M2: RnrS.
Step 4: dGDP <=> dGTP. ATP + dGDP <=> ADP + dGTP (R01857, EC 2.7.4.6). Catalysed by nucleoside-diphosphate kinase: awd, nmdyn-D6, nmdyn-D7.
Step 5: New starting compound: CDP => dCDP. dCDP + Thioredoxin disulfide + H2O <=> Thioredoxin + CDP (R02024, EC 1.17.4.1). Catalysed by ribonucleoside-diphosphate reductase subunit M1: RnrL; ribonucleoside-diphosphate reductase subunit M2: RnrS.
Step 6: dCDP => dCTP. ATP + dCDP <=> ADP + dCTP (R02326, EC 2.7.4.6). Catalysed by nucleoside-diphosphate kinase: awd, nmdyn-D6, nmdyn-D7.
Step 7: New starting compound: UDP => dUDP. dUDP + Thioredoxin disulfide + H2O <=> Thioredoxin + UDP (R02018, EC 1.17.4.1). Catalysed by ribonucleoside-diphosphate reductase subunit M1: RnrL; ribonucleoside-diphosphate reductase subunit M2: RnrS.
Step 8: dUDP => dUTP. ATP + dUDP <=> ADP + dUTP (R02331, EC 2.7.4.6). Catalysed by nucleoside-diphosphate kinase: awd, nmdyn-D6, nmdyn-D7.

Further reactions:
D-Ribose 5-phosphate => 5-Phospho-alpha-D-ribose 1-diphosphate. ATP + D-Ribose 5-phosphate <=> AMP + 5-Phospho-alpha-D-ribose 1-diphosphate (R01049, EC 2.7.6.1). Catalysed by ribose-phosphate pyrophosphokinase: Prps (126562331).
1-(5'-Phosphoribosyl)-5-amino-4-imidazolecarboxamide <=> 5-Amino-4-imidazolecarboxyamide. 1-(5'-Phosphoribosyl)-5-amino-4-imidazolecarboxamide + Diphosphate <=> 5-Amino-4-imidazolecarboxyamide + 5-Phospho-alpha-D-ribose 1-diphosphate (R04378, EC 2.4.2.7). Catalysed by adenine phosphoribosyltransferase: Aprt (126563086).
Adenine <=> Deoxyadenosine. Deoxyadenosine + Orthophosphate <=> Adenine + 2-Deoxy-D-ribose 1-phosphate (R02557, EC 2.4.2.1). Catalysed by purine-nucleoside phosphorylase: 126562530, 126565949.
Deoxyadenosine => dAMP. ATP + Deoxyadenosine <=> ADP + dAMP (R02089, EC 2.7.1.145). Catalysed by deoxynucleoside kinase: 126558772.
dAMP <=> dADP. ATP + dAMP <=> ADP + dADP (R01547, EC 2.7.4.3). Catalysed by adenylate kinase: Ak2, Ak1; adenylate kinase: Ak6.
dAMP <=> Deoxyadenosine. dAMP + H2O <=> Deoxyadenosine + Orthophosphate (R02088, EC 3.1.3.5, 3.1.3.89). Catalysed by 5'-nucleotidase: Nt5b, 126561233; 5'-deoxynucleotidase: 126565453; 5'-nucleotidase: 126557451.
Deoxyadenosine => Deoxyinosine. Deoxyadenosine + H2O <=> Deoxyinosine + Ammonia (R02556, EC 3.5.4.4). Catalysed by adenosine deaminase CECR1: 126560743, 126562061, 126562124.
Deoxyinosine <=> Hypoxanthine. Deoxyinosine + Orthophosphate <=> Hypoxanthine + 2-Deoxy-D-ribose 1-phosphate (R02748, EC 2.4.2.1). Catalysed by purine-nucleoside phosphorylase: 126562530, 126565949.
Adenine => 8-Hydroxyadenine. Adenine + NAD+ + H2O <=> 8-Hydroxyadenine + NADH + H+ (R12987, EC 1.17.1.4). Catalysed by xanthine dehydrogenase/oxidase: 126561402, 126561411, 126561412, 126561425, ry, 126563860, 126565956, 126565957.
8-Hydroxyadenine => 2,8-Dihydroxyadenine. 8-Hydroxyadenine + NAD+ + H2O <=> 2,8-Dihydroxyadenine + NADH + H+ (R12988, EC 1.17.1.4). Catalysed by xanthine dehydrogenase/oxidase: 126561402, 126561411, 126561412, 126561425, ry, 126563860, 126565956, 126565957.
8-Hydroxyadenine => 2,8-Dihydroxyadenine. 8-Hydroxyadenine + H2O + Oxygen <=> 2,8-Dihydroxyadenine + Hydrogen peroxide (R12990, EC 1.17.3.2). Catalysed by xanthine dehydrogenase/oxidase: 126561402, 126561411, 126561412, 126561425, ry, 126563860, 126565956, 126565957.
Adenine => 8-Hydroxyadenine. Adenine + H2O + Oxygen <=> 8-Hydroxyadenine + Hydrogen peroxide (R12989, EC 1.17.3.2). Catalysed by xanthine dehydrogenase/oxidase: 126561402, 126561411, 126561412, 126561425, ry, 126563860, 126565956, 126565957.
AMP <=> Adenine. AMP + Diphosphate <=> Adenine + 5-Phospho-alpha-D-ribose 1-diphosphate (R00190, EC 2.4.2.7). Catalysed by adenine phosphoribosyltransferase: Aprt.
Adenosine <=> AMP. ATP + Adenosine <=> ADP + AMP (R00185, EC 2.7.1.20). Catalysed by adenosine kinase: Adk3 (126564851), Adk2 (126568326).
Adenosine <=> Adenine. Adenosine + Orthophosphate <=> Adenine + alpha-D-Ribose 1-phosphate (R01561, EC 2.4.2.1). Catalysed by purine-nucleoside phosphorylase: 126562530, 126565949.
Xanthosine 5'-phosphate => Xanthosine. Xanthosine 5'-phosphate + H2O <=> Xanthosine + Orthophosphate (R02719, EC 3.1.3.5). Catalysed by 5'-nucleotidase: Nt5b, 126561233; 5'-nucleotidase: 126557451.
Xanthosine <=> Xanthine. Xanthosine + Orthophosphate <=> Xanthine + alpha-D-Ribose 1-phosphate (R02297, EC 2.4.2.1). Catalysed by purine-nucleoside phosphorylase: 126562530, 126565949.
P1,P4-Bis(5'-adenosyl)tetraphosphate => ATP. P1,P4-Bis(5'-adenosyl)tetraphosphate + H2O <=> ATP + AMP (R00184, EC 3.6.1.17). Catalysed by bis(5'-nucleosidyl)-tetraphosphatase: Apf (126560510).
ATP => ADP. ATP + H2O <=> ADP + Orthophosphate (R00086, EC 3.6.1.15). Catalysed by nucleoside-triphosphatase: 126560917.
ATP => 3',5'-Cyclic AMP. ATP <=> 3',5'-Cyclic AMP + Diphosphate (R00089, EC 4.6.1.1). Catalysed by adenylate cyclase: ACXD (126561431); adenylate cyclase 1: rut (126560653); adenylate cyclase 2: Adcy2 (126568775); adenylate cyclase 3: Ac3 (126563912); adenylate cyclase 8: Adcy8 (126559659); adenylate cyclase 9: Ac13E (126563278); adenylate cyclase 10: 126563797.
3',5'-Cyclic AMP => AMP. 3',5'-Cyclic AMP + H2O <=> AMP (R00191, EC 3.1.4.17, 3.1.4.53). Catalysed by cAMP-specific phosphodiesterase 4: 126561128, 126567602; dual 3',5'-cyclic-AMP and -GMP phosphodiesterase 11: Pde11 (126563982); calcium/calmodulin-dependent 3',5'-cyclic nucleotide phosphodiesterase: Pde1c (126563964); cGMP-dependent 3',5'-cyclic phosphodiesterase: 126564102; high affinity cAMP-specific and IBMX-insensitive 3',5'-cyclic phosphodiesterase 8: Pde8 (126561535).
GDP => GMP. GDP + H2O <=> GMP + Orthophosphate (R00328, EC 3.6.1.6). Catalysed by ectonucleoside triphosphate diphosphohydrolase 5/6: NTPase (126564645); soluble calcium-activated nucleotidase 1: 126558081.
dGTP => dGMP. dGTP + H2O <=> dGMP + Diphosphate (R01855, EC 3.6.1.-). Catalysed by XTP/dITP diphosphohydrolase: 126565457.
dGMP <=> Deoxyguanosine. dGMP + H2O <=> Deoxyguanosine + Orthophosphate (R01968, EC 3.1.3.5, 3.1.3.89). Catalysed by 5'-nucleotidase: Nt5b, 126561233; 5'-deoxynucleotidase: 126565453; 5'-nucleotidase: 126557451.
Deoxyguanosine <=> dGMP. ATP + Deoxyguanosine <=> ADP + dGMP (R01967, EC 2.7.1.145). Catalysed by deoxynucleoside kinase: 126558772.
dGMP <=> dGDP. ATP + dGMP <=> ADP + dGDP (R02090, EC 2.7.4.8). Catalysed by guanylate kinase: 126568419.
N6-Succino-2-amino-2'-deoxyadenylate => dZMP. N6-Succino-2-amino-2'-deoxyadenylate <=> dZMP + Fumarate (R12851, EC 4.3.2.2). Catalysed by adenylosuccinate lyase: Adsl.
dZMP => dZDP. dZMP + ATP <=> dZDP + ADP (R12852, EC 2.7.4.8). Catalysed by guanylate kinase: 126568419.
dZDP => dZTP. dZDP + ATP <=> dZTP + ADP (R12853, EC 2.7.4.6). Catalysed by nucleoside-diphosphate kinase: awd, nmdyn-D6, nmdyn-D7.
Deoxyguanosine <=> Guanine. Deoxyguanosine + Orthophosphate <=> Guanine + 2-Deoxy-D-ribose 1-phosphate (R01969, EC 2.4.2.1). Catalysed by purine-nucleoside phosphorylase: 126562530, 126565949.
Guanosine 3'-diphosphate 5'-triphosphate <=> Guanosine 3',5'-bis(diphosphate). Guanosine 3'-diphosphate 5'-triphosphate + H2O <=> Guanosine 3',5'-bis(diphosphate) + Orthophosphate (R03409, EC 3.6.1.11). Catalysed by exopolyphosphatase: pn (126566731).
Guanosine 3',5'-bis(diphosphate) <=> GDP. Guanosine 3',5'-bis(diphosphate) + H2O <=> GDP + Diphosphate (R00336, EC 3.1.7.2). Catalysed by guanosine-3',5'-bis(diphosphate) 3'-pyrophosphohydrolase: Mesh1 (126567244).
GTP => 3',5'-Cyclic GMP. GTP <=> 3',5'-Cyclic GMP + Diphosphate (R00434, EC 4.6.1.1, 4.6.1.2). Catalysed by adenylate cyclase: ACXD; guanylate cyclase, other: Gyc88E (126556934), Gyc32E (126565790), 126567755; adenylate cyclase 1: rut; adenylate cyclase 2: Adcy2; adenylate cyclase 3: Ac3; adenylate cyclase 8: Adcy8; adenylate cyclase 9: Ac13E; adenylate cyclase 10: 126563797; guanylate cyclase soluble subunit alpha: Gycalpha99B (126556181); guanylate cyclase soluble subunit beta: Gycbeta100B (126568741); guanylate cyclase 2D/E: 126567249; guanylate cyclase 2F: 126556666; atrial natriuretic peptide receptor 1: 126556748, 126563904.
3',5'-Cyclic GMP => GMP. 3',5'-Cyclic GMP + H2O <=> GMP (R01234, EC 3.1.4.17, 3.1.4.35). Catalysed by dual 3',5'-cyclic-AMP and -GMP phosphodiesterase 11: Pde11; calcium/calmodulin-dependent 3',5'-cyclic nucleotide phosphodiesterase: Pde1c; retinal rod rhodopsin-sensitive cGMP 3',5'-cyclic phosphodiesterase subunit delta: PrBP (126556360); high affinity cGMP-specific 3',5'-cyclic phosphodiesterase 9: 126556707; cGMP-specific 3',5'-cyclic phosphodiesterase, invertebrate: 126556818; cGMP-dependent 3',5'-cyclic phosphodiesterase: 126564102.
GTP => P1,P4-Bis(5'-guanosyl) tetraphosphate. P1,P4-Bis(5'-guanosyl) tetraphosphate + H2O <=> GTP + GMP (R01232, EC 3.6.1.17). Catalysed by bis(5'-nucleosidyl)-tetraphosphatase: Apf.
IDP <=> ITP. ATP + IDP <=> ADP + ITP (R00722, EC 2.7.4.6). Catalysed by nucleoside-diphosphate kinase: awd, nmdyn-D6, nmdyn-D7.
ITP => IMP. ITP + H2O <=> IMP + Diphosphate (R00720, EC 3.6.1.66). Catalysed by XTP/dITP diphosphohydrolase: 126565457.
IDP => IMP. IDP + H2O <=> IMP + Orthophosphate (R00961, EC 3.6.1.6). Catalysed by ectonucleoside triphosphate diphosphohydrolase 5/6: NTPase; soluble calcium-activated nucleotidase 1: 126558081.
ADP-ribose => D-Ribose 5-phosphate. ADP-ribose + H2O <=> AMP + D-Ribose 5-phosphate (R01054, EC 3.6.1.13). Catalysed by ADP-ribose diphosphatase: 126562653.
alpha-D-Ribose 1-phosphate <=> D-Ribose 5-phosphate (R01057, EC 5.4.2.2). Catalysed by phosphoglucomutase: Pgm1 (126561953).
P1,P4-Bis(5'-xanthosyl) tetraphosphate => XTP. P1,P4-Bis(5'-xanthosyl) tetraphosphate + H2O <=> XTP + Xanthosine 5'-phosphate (R02805, EC 3.6.1.17). Catalysed by bis(5'-nucleosidyl)-tetraphosphatase: Apf.
XTP => Xanthosine 5'-phosphate. XTP + H2O <=> Xanthosine 5'-phosphate + Diphosphate (R02720, EC 3.6.1.66). Catalysed by XTP/dITP diphosphohydrolase: 126565457.
dIDP <=> dITP. ATP + dIDP <=> ADP + dITP (R03530, EC 2.7.4.6). Catalysed by nucleoside-diphosphate kinase: awd, nmdyn-D6, nmdyn-D7.
dITP => 2'-Deoxyinosine 5'-phosphate. dITP + H2O <=> 2'-Deoxyinosine 5'-phosphate + Diphosphate (R03531, EC 3.6.1.66). Catalysed by XTP/dITP diphosphohydrolase: 126565457.
Sulfate => Adenylyl sulfate. ATP + Sulfate <=> Diphosphate + Adenylyl sulfate (R00529, EC 2.7.7.4). Catalysed by 3'-phosphoadenosine 5'-phosphosulfate synthase: Papss (126557340).
Adenylyl sulfate => 3'-Phosphoadenylyl sulfate. ATP + Adenylyl sulfate <=> ADP + 3'-Phosphoadenylyl sulfate (R00509, EC 2.7.1.25). Catalysed by 3'-phosphoadenosine 5'-phosphosulfate synthase: Papss.

The pathway described above: Purine metabolism - Anopheles maculipalpis
KEGG pathway amap00230
Class: Metabolism > Nucleotide metabolism

Modules complete in this genome:
De novo purine biosynthesis, PRPP + glutamine => IMP (M00048)
Adenine ribonucleotide biosynthesis, IMP => ADP,ATP (M00049)
Guanine ribonucleotide biosynthesis, IMP => GDP,GTP (M00050)
Deoxyribonucleotide biosynthesis, ADP/GDP/CDP/UDP => dATP/dGTP/dCTP/dUTP (M00053)
PRPP biosynthesis, ribose-5P => PRPP (M00005)
Purine degradation, xanthine => urea (M00546)
Guanine ribonucleotide degradation, GMP => Urate (M00959)
Adenine ribonucleotide degradation, AMP => Urate (M00958)
